N(7)-methylguanine-tRNA biosynthesis in Serratia symbiotica str. Tucson

Class: tRNA modification. Proteins placed by automatic annotation (unreviewed entries).

Member: tRNA (guanine(46)-N(7))-methyltransferase (EC 2.1.1.33). Genes: trmI (SSYM_1201, E9CLR6)
  guanosine(46) in tRNA + S-adenosyl-L-methionine = N(7)-methylguanosine(46) in tRNA + S-adenosyl-L-homocysteine [RHEA:42708]
